One subsystem of EMBL GEMs Balneola vulgaris DSM 17893, a genome-scale metabolic model of Balneola vulgaris DSM 17893: 18 reactions and 14 genes.
The model file names no subsystems; reactions are grouped by the subsystem or pathway that their identifiers have in BiGG, VMH, KEGG or MetaCyc, so a group may be only a fragment of its pathway.

1. Arsenate reductase, EC 1.20.4.1
   Arsenate + 2 Reduced glutathione → Arsenite + Oxidized glutathione + H2O  (cytosol)
   Genes: WP_018127626.1

2. Calcium / sodium antiporter (1:1)
   Calcium [cytosol] + Sodium [periplasm] ⇌ Sodium [cytosol] + Calcium [periplasm]
   Genes: WP_018127034.1

3. Cadmium (+2) transport in via permease (no H+)
   Cadmium [periplasm] → Cadmium [cytosol]
   Genes: WP_018127942.1 or WP_040368430.1

4. Chloride transport out via proton antiport (2:1) (periplasm)
   H+ [cytosol] + 2 Chloride [periplasm] → 2 Chloride [cytosol] + H+ [periplasm]

5. Cobalt transport in via permease (no H+)
   Co2+ [periplasm] → Co2+ [cytosol]
   Genes: WP_018127942.1 or WP_040368430.1

6. Copper transport in via permease (no H+)
   Cu2+ [periplasm] → Cu2+ [cytosol]
   Genes: WP_018127942.1 or WP_040368430.1

7. Iron (II) transport via ABC system (periplasm)
   ATP [cytosol] + H2O [cytosol] + Fe2+ [periplasm] → ADP [cytosol] + Fe2+ [cytosol] + H+ [cytosol] + Phosphate [cytosol]
   Genes: WP_018127756.1

8. Iron (+2) transport in via permease (no H+)
   Fe2+ [periplasm] → Fe2+ [cytosol]
   Genes: WP_018127942.1 or WP_040368430.1

9. Iron (III) transport via ABC system (periplasm to cytoplasm), EC 3.6.3.30
   ATP [cytosol] + H2O [cytosol] + Fe3+ [periplasm] → ADP [cytosol] + Fe3+ [cytosol] + H+ [cytosol] + Phosphate [cytosol]
   Genes: WP_018126484.1 and WP_018126485.1 and WP_018127392.1

10. Magnesium (Mg+2) ABC transporter (ubtake, periplasm), EC 3.6.3.2
   ATP [cytosol] + H2O [cytosol] + Magnesium [periplasm] → ADP [cytosol] + H+ [cytosol] + Magnesium [cytosol] + Phosphate [cytosol]
   Genes: WP_018126293.1 or WP_018128090.1

11. Manganese transport in via permease (no H+)
   Mn2+ [periplasm] → Mn2+ [cytosol]
   Genes: WP_018127942.1 or WP_040368430.1

12. Sodium transport out via proton antiport (cytoplasm to periplasm)
   Sodium [cytosol] + H+ [periplasm] → H+ [cytosol] + Sodium [periplasm]
   Genes: WP_018128212.1

13. Ammonia reversible transport (periplasm)
   Ammonium [periplasm] ⇌ Ammonium [cytosol]
   Genes: none (spontaneous)

14. Sulfate transport in via proton symport (periplasm to cytoplasm)
   H+ [periplasm] + Sulfate [periplasm] → H+ [cytosol] + Sulfate [cytosol]

15. Potassium transport in via proton symport (periplasm)
   H+ [periplasm] + Potassium [periplasm] → H+ [cytosol] + Potassium [cytosol]
   Genes: WP_018126301.1

16. Potassium transport out via proton antiport (periplasm)
   Potassium [cytosol] + H+ [periplasm] → H+ [cytosol] + Potassium [periplasm]
   Genes: WP_018127437.1

17. Zinc (Zn+2) ABC transporter, efflux (periplasm), EC 3.6.3.5
   ATP [cytosol] + H2O [cytosol] + Zinc [cytosol] → ADP [cytosol] + H+ [cytosol] + Phosphate [cytosol] + Zinc [periplasm]
   Genes: WP_018127601.1

18. Zinc transport in via permease (no H+)
   Zinc [periplasm] → Zinc [cytosol]
   Genes: WP_018127942.1 or WP_040368430.1

Subsystem: Inorganic Ion Transport and Metabolism